Pathway: Homologous recombination - Vagococcus zengguangii
KEGG pathway vao03440
Organism: Vagococcus zengguangii (Prokaryotes > Bacteria > Bacilli > Vagococcus)
Genes are placed on KEGG's reference pathway by orthology. The organism may not use every step.
Only part of this genome's gene assignments is listed here.
Class: Genetic Information Processing > Replication and repair

Homologous recombination (HR) is essential for the accurate repair of DNA double-strand breaks (DSBs), potentially lethal lesions. HR takes place in the late S-G2 phase of the cell cycle and involves the generation of a single-stranded region of DNA, followed by strand invasion, formation of a Holliday junction, DNA synthesis using the intact strand as a template, branch migration and resolution. It is investigated that RecA/Rad51 family proteins play a central role. The breast cancer susceptibility protein Brca2 and the RecQ helicase BLM (Bloom syndrome mutated) are tumor suppressors that maintain genome integrity, at least in part, through HR.

Genes
pnp (FA707_08170): polyribonucleotide nucleotidyltransferase [K00962; EC 2.7.7.8]
dnaB (FA707_00055): replicative DNA helicase [K02314; EC 5.6.2.3]
polA (FA707_03295): DNA polymerase I [K02335; EC 2.7.7.7]
dnaE (FA707_03800): DNA polymerase III subunit alpha [K02337; EC 2.7.7.7]
dnaN (FA707_00010): DNA polymerase III subunit beta [K02338; EC 2.7.7.7]
holA (FA707_01285): DNA polymerase III subunit delta [K02340; EC 2.7.7.7]
holB (FA707_02355): DNA polymerase III subunit delta' [K02341; EC 2.7.7.7]
FA707_01185: exonuclease [K02342; EC 2.7.7.7]
dnaX (FA707_02330): DNA polymerase III subunit gamma/tau [K02343; EC 2.7.7.7]
ssb (FA707_00040): single-strand DNA-binding protein [K03111]
topB (FA707_06250): DNA topoisomerase III [K03169; EC 5.6.2.1]
ruvA (FA707_09570): holliday junction DNA helicase RuvA [K03550]
ruvB (FA707_09565): holliday junction DNA helicase RuvB [K03551; EC 5.6.2.4]
recA (FA707_01350): recombination protein RecA [K03553]
recX (FA707_08435): regulatory protein [K03565]
recO (FA707_06180): DNA repair protein RecO (recombination protein O) [K03584]
recF (FA707_00020): DNA replication and repair protein RecF [K03629]
recN (FA707_02710): DNA repair protein RecN (Recombination protein N) [K03631]
recG (FA707_06745): ATP-dependent DNA helicase RecG [K03655; EC 5.6.2.4]
recU (FA707_05225): recombination protein U [K03700]
FA707_09205: PolC-type DNA polymerase III [K03763; EC 2.7.7.7]
priA (FA707_06805): primosomal protein N' (replication factor Y) (superfamily II helicase) [K04066; EC 5.6.2.4]
recR (FA707_02340): recombination protein RecR [K06187]
recJ (FA707_05195): single-stranded-DNA-specific exonuclease [K07462; EC 3.1.-.-]
dnaI (FA707_03320): primosomal protein DnaI [K11144]
addA (FA707_04280): ATP-dependent helicase/nuclease subunit A [K16898; EC 5.6.2.4, 3.1.-.-]
FA707_04275: ATP-dependent helicase [K16899; EC 5.6.2.4, 3.1.-.-]
